A KEGG organism pathway
Organism: Clavibacter michiganensis subsp. michiganensis (Prokaryotes > Bacteria > Actinomycetota > Clavibacter)
Derived from the reference map by orthology, which does not show that the pathway is active here.

[Genes]
* xthB (CMM_0475): exodeoxyribonuclease III [K01142; EC 3.1.11.2]
* xthA (CMM_0966): exodeoxyribonuclease III [K01142; EC 3.1.11.2]
* tag (CMM_1172): DNA-3-methyladenine glycosylase I [K01246; EC 3.2.2.20]
* CMM_2072: DNA-3-methyladenine glycosylase II [K01247; EC 3.2.2.21]
* ligA (CMM_1404): DNA ligase (NAD+) [K01972; EC 6.5.1.2]
* polA1 (CMM_1755): DNA polymerase I [K02335; EC 2.7.7.7]
* mutY (CMM_2147): A/G-specific adenine glycosylase [K03575; EC 3.2.2.31]
* ungA (CMM_1120): uracil-DNA glycosylase [K03648; EC 3.2.2.27]
* CMM_1993: DNA-3-methyladenine glycosylase [K03652; EC 3.2.2.21]
* fpgA (CMM_1359): formamidopyrimidine-DNA glycosylase [K10563; EC 3.2.2.23, 4.2.99.18]

This pathway is Base excision repair - Clavibacter michiganensis subsp. michiganensis.
KEGG pathway cmi03410
Class: Genetic Information Processing > Replication and repair
